Organism: Zoysia pacifica
Source: PlantRegMap (part 2 of 6)
Method: promoter motif matches that lie in conserved elements or pass the FunTFBS conservation filter

Targets with a motif in a conserved element, continued:
Zpz_sc01281.1.g00140.1.am.mk, Zpz_sc02127.1.g00020.1.sm.mk, Zpz_sc00058.1.g00150.1.am.mk, Zpz_sc01479.1.g00100.1.am.mk, Zpz_sc00546.1.g00020.1.am.mk, Zpz_sc02155.1.g00160.1.sm.mk, Zpz_sc01703.1.g00090.1.sm.mkhc, Zpz_sc00096.1.g00200.1.sm.mkhc, Zpz_sc02666.1.g00040.1.am.mk, Zpz_sc00363.1.g00380.1.sm.mkhc, Zpz_sc00680.1.g00110.1.sm.mkhc, Zpz_sc02131.1.g00070.1.am.mkhc, Zpz_sc00014.1.g00180.1.sm.mk, Zpz_sc00522.1.g00280.1.sm.mk, Zpz_sc00104.1.g00370.1.sm.mkhc, Zpz_sc01655.1.g00100.1.am.mk, Zpz_sc03365.1.g00060.1.am.mk, Zpz_sc02627.1.g00120.1.am.mkhc, Zpz_sc00907.1.g00280.1.sm.mkhc, Zpz_sc00636.1.g00070.1.sm.mk, Zpz_sc00310.1.g00250.1.am.mk, Zpz_sc00896.1.g00060.1.sm.mkhc, Zpz_sc00412.1.g00290.1.sm.mk, Zpz_sc03970.1.g00040.1.am.mk, Zpz_sc00096.1.g00180.1.sm.mk,
Zpz_sc03352.1.g00020.1.sm.mkhc, Zpz_sc01506.1.g00020.1.sm.mk, Zpz_sc02791.1.g00020.1.sm.mk, Zpz_sc00074.1.g00060.1.sm.mk, Zpz_sc01408.1.g00010.1.sm.mkhc, Zpz_sc01886.1.g00050.1.am.mk, Zpz_sc00857.1.g00190.1.sm.mkhc, Zpz_sc04512.1.g00040.1.am.mk, Zpz_sc02442.1.g00150.1.am.mk, Zpz_sc03229.1.g00090.1.sm.mk, Zpz_sc00709.1.g00010.1.sm.mkhc, Zpz_sc01124.1.g00020.1.sm.mkhc, Zpz_sc02593.1.g00120.1.am.mk, Zpz_sc00491.1.g00330.1.sm.mkhc, Zpz_sc00356.1.g00400.1.es.mkhc, Zpz_sc00036.1.g00630.1.sm.mk, Zpz_sc00103.1.g00630.1.sm.mkhc, Zpz_sc00499.1.g00260.1.am.mk, Zpz_sc01188.1.g00160.1.am.mk, Zpz_sc00934.1.g00040.1.sm.mk, Zpz_sc03837.1.g00070.1.sm.mk, Zpz_sc00391.1.g00290.1.sm.mkhc, Zpz_sc00727.1.g00120.1.sm.mk, Zpz_sc00405.1.g00230.1.am.mk, Zpz_sc01229.1.g00130.1.am.mk,
Zpz_sc01914.1.g00140.1.am.mk, Zpz_sc00426.1.g00300.1.am.mkhc, Zpz_sc02479.1.g00050.1.am.mkhc, Zpz_sc02210.1.g00090.1.sm.mkhc, Zpz_sc02182.1.g00050.1.sm.mkhc, Zpz_sc00944.1.g00060.1.sm.mkhc, Zpz_sc01696.1.g00150.1.sm.mk, Zpz_sc04343.1.g00030.1.am.mk, Zpz_sc00746.1.g00140.1.am.mk, Zpz_sc00986.1.g00180.1.sm.mkhc, Zpz_sc00555.1.g00200.1.sm.mkhc, Zpz_sc03290.1.g00030.1.sm.mkhc, Zpz_sc00829.1.g00110.1.sm.mkhc, Zpz_sc01931.1.g00040.1.sm.mkhc, Zpz_sc02641.1.g00040.1.sm.mkhc, Zpz_sc00356.1.g00450.1.sm.mkhc, Zpz_sc00668.1.g00010.1.sm.mkhc, Zpz_sc01623.1.g00040.1.am.mk, Zpz_sc02362.1.g00160.1.sm.mkhc, Zpz_sc00416.1.g00010.1.sm.mk, Zpz_sc00793.1.g00020.1.sm.mk, Zpz_sc01382.1.g00120.1.sm.mk, Zpz_sc00661.1.g00390.1.sm.mkhc, Zpz_sc00130.1.g00630.1.am.mk, Zpz_sc00650.1.g00270.1.sm.mk,
Zpz_sc00042.1.g00200.1.sm.mk, Zpz_sc00931.1.g00070.1.sm.mkhc, Zpz_sc02388.1.g00090.1.sm.mk, Zpz_sc00064.1.g00170.1.sm.mk, Zpz_sc01384.1.g00130.1.sm.mk, Zpz_sc00854.1.g00200.1.sm.mk, Zpz_sc01012.1.g00150.1.am.mk, Zpz_sc00115.1.g00180.1.am.mk, Zpz_sc04331.1.g00020.1.sm.mkhc, Zpz_sc01354.1.g00200.1.sm.mk, Zpz_sc03117.1.g00010.1.sm.mk, Zpz_sc01559.1.g00080.1.am.mk, Zpz_sc00534.1.g00230.1.sm.mk, Zpz_sc00158.1.g00220.1.sm.mkhc, Zpz_sc04638.1.g00010.1.sm.mkhc, Zpz_sc01069.1.g00130.1.am.mk, Zpz_sc00714.1.g00030.1.am.mkhc, Zpz_sc00289.1.g00320.1.sm.mkhc, Zpz_sc02254.1.g00080.1.am.mkhc, Zpz_sc01733.1.g00110.1.sm.mk, Zpz_sc03282.1.g00090.1.sm.mk, Zpz_sc02133.1.g00050.1.am.mk, Zpz_sc00300.1.g00260.1.am.mk, Zpz_sc00367.1.g00020.1.sm.mkhc, Zpz_sc00001.1.g00480.1.sm.mk,
Zpz_sc00077.1.g00800.1.am.mk, Zpz_sc03582.1.g00030.1.am.mk, Zpz_sc00089.1.g00080.1.sm.mkhc, Zpz_sc00804.1.g00120.1.sm.mk, Zpz_sc00916.1.g00040.1.sm.mk, Zpz_sc04265.1.g00010.1.am.mk, Zpz_sc01291.1.g00090.1.sm.mkhc, Zpz_sc00112.1.g00080.1.am.mk, Zpz_sc00033.1.g00370.1.am.mk, Zpz_sc00302.1.g00410.1.sm.mk, Zpz_sc00362.1.g00070.1.sm.mk, Zpz_sc00032.1.g00450.1.sm.mk, Zpz_sc03273.1.g00050.1.sm.mkhc, Zpz_sc03028.1.g00010.1.sm.mkhc, Zpz_sc04176.1.g00080.1.sm.mkhc, Zpz_sc00018.1.g00800.1.am.mk, Zpz_sc00035.1.g00450.1.sm.mk, Zpz_sc01833.1.g00030.1.am.mk, Zpz_sc00418.1.g00320.1.sm.mk, Zpz_sc00794.1.g00070.1.am.mkhc, Zpz_sc02563.1.g00050.1.sm.mk, Zpz_sc00013.1.g00090.1.am.mkhc, Zpz_sc02250.1.g00070.1.am.mkhc, Zpz_sc01266.1.g00090.1.am.mk, Zpz_sc00372.1.g00460.1.sm.mk,
Zpz_sc00539.1.g00280.1.am.mk, Zpz_sc00031.1.g00710.1.am.mk, Zpz_sc02742.1.g00050.1.am.mk, Zpz_sc03282.1.g00070.1.sm.mkhc, Zpz_sc00546.1.g00070.1.am.mk, Zpz_sc02412.1.g00010.1.am.mk, Zpz_sc01731.1.g00010.1.am.mk, Zpz_sc00113.1.g00520.1.am.mk, Zpz_sc00298.1.g00240.1.am.mkhc, Zpz_sc02611.1.g00100.1.am.mk, Zpz_sc04860.1.g00020.1.sm.mkhc, Zpz_sc00165.1.g00190.1.sm.mkhc, Zpz_sc00923.1.g00130.1.sm.mk, Zpz_sc00998.1.g00250.1.am.mk, Zpz_sc00278.1.g00340.1.am.mk, Zpz_sc00570.1.g00020.1.am.mkhc, Zpz_sc00263.1.g00220.1.am.mkhc, Zpz_sc00165.1.g00620.1.am.mk, Zpz_sc01329.1.g00120.1.sm.mkhc, Zpz_sc00226.1.g00160.1.sm.mkhc, Zpz_sc03258.1.g00030.1.sm.mkhc, Zpz_sc00294.1.g00070.1.am.mk, Zpz_sc00001.1.g02620.1.am.mk, Zpz_sc01088.1.g00170.1.am.mk, Zpz_sc04330.1.g00030.1.sm.mkhc,
Zpz_sc00435.1.g00120.1.am.mk, Zpz_sc00057.1.g00450.1.am.mkhc, Zpz_sc02333.1.g00030.1.sm.mk, Zpz_sc02240.1.g00010.1.sm.mk, Zpz_sc00079.1.g00480.1.sm.mkhc, Zpz_sc01716.1.g00180.1.sm.mkhc, Zpz_sc00214.1.g00150.1.sm.mkhc, Zpz_sc03515.1.g00030.1.sm.mkhc, Zpz_sc01096.1.g00100.1.sm.mk, Zpz_sc00052.1.g00290.1.am.mk, Zpz_sc01074.1.g00210.1.am.mk, Zpz_sc00857.1.g00200.1.am.mk, Zpz_sc00031.1.g01020.1.sm.mk, Zpz_sc00110.1.g00610.1.am.mkhc, Zpz_sc00003.1.g01200.1.sm.mkhc, Zpz_sc01637.1.g00070.1.sm.mkhc, Zpz_sc01705.1.g00050.1.sm.mk, Zpz_sc00164.1.g00050.1.sm.mkhc, Zpz_sc04790.1.g00010.1.sm.mkhc, Zpz_sc00009.1.g00040.1.am.mk, Zpz_sc00358.1.g00400.1.sm.mkhc, Zpz_sc00952.1.g00090.1.am.mk, Zpz_sc00259.1.g00490.1.sm.mk, Zpz_sc00196.1.g00260.1.sm.mkhc, Zpz_sc00624.1.g00020.1.sm.mkhc,
Zpz_sc05088.1.g00020.1.am.mk, Zpz_sc01272.1.g00240.1.sm.mk, Zpz_sc00547.1.g00190.1.sm.mk, Zpz_sc00166.1.g00270.1.am.mk, Zpz_sc00206.1.g00460.1.sm.mk, Zpz_sc02539.1.g00060.1.sm.mk, Zpz_sc02075.1.g00050.1.sm.mkhc, Zpz_sc00235.1.g00440.1.sm.mkhc, Zpz_sc04452.1.g00030.1.am.mk, Zpz_sc00950.1.g00240.1.sm.mk, Zpz_sc00074.1.g00700.1.am.mk, Zpz_sc01771.1.g00080.1.sm.mk, Zpz_sc00279.1.g00500.1.sm.mkhc, Zpz_sc00219.1.g00110.1.am.mk, Zpz_sc01334.1.g00030.1.am.mk, Zpz_sc02584.1.g00070.1.sm.mkhc, Zpz_sc00029.1.g00250.1.sm.mkhc, Zpz_sc01723.1.g00110.1.am.mkhc, Zpz_sc02550.1.g00030.1.am.mk, Zpz_sc00089.1.g00320.1.am.mk, Zpz_sc03732.1.g00040.1.am.mk, Zpz_sc01162.1.g00080.1.sm.mkhc, Zpz_sc00360.1.g00290.1.sm.mkhc, Zpz_sc00003.1.g01840.1.sm.mkhc, Zpz_sc00569.1.g00280.1.sm.mkhc,
Zpz_sc02809.1.g00050.1.sm.mkhc, Zpz_sc01491.1.g00070.1.am.mk, Zpz_sc03942.1.g00050.1.sm.mk, Zpz_sc00569.1.g00350.1.am.mk, Zpz_sc00103.1.g00650.1.am.mkhc, Zpz_sc01027.1.g00110.1.sm.mk, Zpz_sc01124.1.g00010.1.sm.mk, Zpz_sc00926.1.g00100.1.sm.mkhc, Zpz_sc00314.1.g00390.1.am.mk, Zpz_sc00003.1.g00090.1.am.mk, Zpz_sc00867.1.g00110.1.am.mk, Zpz_sc00115.1.g00190.1.am.mk, Zpz_sc01727.1.g00060.1.am.mk, Zpz_sc01368.1.g00140.1.sm.mkhc, Zpz_sc01161.1.g00160.1.sm.mkhc, Zpz_sc04586.1.g00010.1.sm.mk, Zpz_sc00555.1.g00050.1.am.mk, Zpz_sc00258.1.g00230.1.sm.mkhc, Zpz_sc01350.1.g00080.1.am.mkhc, Zpz_sc01729.1.g00120.1.sm.mk, Zpz_sc00986.1.g00210.1.sm.mkhc, Zpz_sc00956.1.g00100.1.sm.mkhc, Zpz_sc01425.1.g00100.1.sm.mk, Zpz_sc00360.1.g00100.1.sm.mkhc, Zpz_sc00486.1.g00060.1.sm.mk,
Zpz_sc01860.1.g00100.1.sm.mkhc, Zpz_sc01671.1.g00100.1.sm.mkhc, Zpz_sc00239.1.g00240.1.am.mk, Zpz_sc00161.1.g00060.1.am.mk, Zpz_sc00591.1.g00260.1.sm.mkhc, Zpz_sc02955.1.g00070.1.sm.mkhc, Zpz_sc01810.1.g00040.1.am.mk, Zpz_sc04849.1.g00020.1.sm.mk, Zpz_sc00374.1.g00320.1.am.mk, Zpz_sc00730.1.g00270.1.am.mk, Zpz_sc01196.1.g00280.1.sm.mk, Zpz_sc02982.1.g00020.1.sm.mkhc, Zpz_sc01838.1.g00060.1.am.mkhc, Zpz_sc00046.1.g00990.1.sm.mk, Zpz_sc00024.1.g00190.1.sm.mkhc, Zpz_sc01523.1.g00100.1.sm.mkhc, Zpz_sc01319.1.g00050.1.am.mk, Zpz_sc00727.1.g00140.1.am.mk, Zpz_sc01559.1.g00010.1.am.mk, Zpz_sc02084.1.g00040.1.sm.mkhc, Zpz_sc04263.1.g00010.1.am.mk, Zpz_sc01697.1.g00140.1.am.mk, Zpz_sc02157.1.g00040.1.sm.mkhc, Zpz_sc04290.1.g00020.1.am.mk, Zpz_sc00298.1.g00080.1.am.mk,
Zpz_sc01373.1.g00160.1.sm.mkhc, Zpz_sc01028.1.g00110.1.sm.mkhc, Zpz_sc00918.1.g00090.1.am.mk, Zpz_sc00517.1.g00260.1.sm.mkhc, Zpz_sc01700.1.g00100.1.am.mk, Zpz_sc02679.1.g00100.1.sm.mk, Zpz_sc04021.1.g00050.1.am.mkhc, Zpz_sc04567.1.g00060.1.am.mk, Zpz_sc02676.1.g00030.1.am.mk, Zpz_sc00725.1.g00060.1.sm.mk, Zpz_sc03365.1.g00030.1.sm.mkhc, Zpz_sc01147.1.g00170.1.sm.mkhc, Zpz_sc00196.1.g00360.1.sm.mk, Zpz_sc00648.1.g00120.1.am.mk, Zpz_sc01511.1.g00150.1.sm.mkhc, Zpz_sc02955.1.g00100.1.am.mk, Zpz_sc00079.1.g00610.1.sm.mk, Zpz_sc00258.1.g00410.1.am.mk, Zpz_sc00327.1.g00240.1.sm.mkhc, Zpz_sc02060.1.g00060.1.sm.mkhc, Zpz_sc01871.1.g00120.1.sm.mkhc, Zpz_sc00146.1.g00530.1.sm.mkhc, Zpz_sc00232.1.g00480.1.sm.mkhc, Zpz_sc00121.1.g00270.1.am.mk, Zpz_sc00093.1.g00050.1.sm.mk,
Zpz_sc00120.1.g00390.1.sm.mkhc, Zpz_sc02189.1.g00040.1.sm.mkhc, Zpz_sc02768.1.g00040.1.am.mkhc, Zpz_sc04024.1.g00030.1.sm.mkhc, Zpz_sc00900.1.g00180.1.am.mkhc, Zpz_sc00438.1.g00330.1.sm.mk, Zpz_sc03998.1.g00050.1.am.mk, Zpz_sc01133.1.g00090.1.sm.mk, Zpz_sc00206.1.g00130.1.am.mk, Zpz_sc03074.1.g00090.1.sm.mkhc, Zpz_sc00110.1.g00030.1.sm.mkhc, Zpz_sc00449.1.g00070.1.sm.mkhc, Zpz_sc01694.1.g00020.1.sm.mkhc, Zpz_sc03346.1.g00030.1.am.mk, Zpz_sc01935.1.g00020.1.am.mk, Zpz_sc02581.1.g00090.1.am.mk, Zpz_sc01921.1.g00080.1.sm.mkhc, Zpz_sc01989.1.g00030.1.es.mkhc, Zpz_sc00003.1.g02120.1.am.mk, Zpz_sc00026.1.g01120.1.am.mk, Zpz_sc01761.1.g00020.1.sm.mk, Zpz_sc01581.1.g00150.1.sm.mkhc, Zpz_sc03430.1.g00040.1.am.mkhc, Zpz_sc00636.1.g00240.1.sm.mkhc, Zpz_sc01467.1.g00100.1.sm.mk,
Zpz_sc00363.1.g00390.1.sm.mk, Zpz_sc01297.1.g00100.1.sm.mk, Zpz_sc00927.1.g00060.1.am.mk, Zpz_sc00045.1.g00310.1.es.mkhc, Zpz_sc00486.1.g00280.1.sm.mkhc, Zpz_sc02142.1.g00030.1.sm.mkhc, Zpz_sc00527.1.g00210.1.am.mk, Zpz_sc03501.1.g00070.1.am.mk, Zpz_sc00822.1.g00020.1.sm.mk, Zpz_sc00550.1.g00160.1.sm.mk, Zpz_sc03871.1.g00030.1.am.mk, Zpz_sc02761.1.g00080.1.am.mkhc, Zpz_sc02307.1.g00120.1.am.mkhc, Zpz_sc00650.1.g00330.1.am.mk, Zpz_sc01080.1.g00240.1.am.mkhc, Zpz_sc00964.1.g00130.1.am.mk, Zpz_sc00516.1.g00050.1.am.mkhc, Zpz_sc00194.1.g00120.1.sm.mk, Zpz_sc00543.1.g00050.1.sm.mkhc, Zpz_sc00282.1.g00140.1.sm.mk, Zpz_sc00645.1.g00290.1.sm.mk, Zpz_sc00341.1.g00170.1.sm.mkhc, Zpz_sc00341.1.g00380.1.am.mkhc, Zpz_sc00235.1.g00540.1.am.mkhc, Zpz_sc00940.1.g00230.1.sm.mk,
Zpz_sc00627.1.g00260.1.sm.mkhc, Zpz_sc01212.1.g00210.1.sm.mk, Zpz_sc00049.1.g00040.1.sm.mkhc, Zpz_sc01657.1.g00030.1.sm.mk, Zpz_sc02772.1.g00030.1.sm.mkhc, Zpz_sc00263.1.g00410.1.sm.mkhc, Zpz_sc01021.1.g00050.1.sm.mkhc, Zpz_sc00201.1.g00010.1.sm.mk, Zpz_sc01502.1.g00200.1.am.mk, Zpz_sc02837.1.g00070.1.sm.mkhc, Zpz_sc00727.1.g00180.1.sm.mkhc, Zpz_sc01175.1.g00120.1.sm.mk, Zpz_sc03383.1.g00020.1.sm.mk, Zpz_sc00172.1.g00590.1.sm.mkhc, Zpz_sc00484.1.g00090.1.am.mk, Zpz_sc00721.1.g00270.1.sm.mkhc, Zpz_sc00232.1.g00140.1.sm.mk, Zpz_sc01859.1.g00080.1.sm.mk, Zpz_sc01531.1.g00030.1.am.mk, Zpz_sc04346.1.g00020.1.am.mk, Zpz_sc01256.1.g00090.1.sm.mkhc, Zpz_sc01291.1.g00110.1.am.mkhc, Zpz_sc02073.1.g00050.1.am.mk, Zpz_sc00243.1.g00210.1.sm.mk, Zpz_sc04830.1.g00010.1.sm.mkhc,
Zpz_sc02102.1.g00110.1.am.mk, Zpz_sc02434.1.g00030.1.am.mk, Zpz_sc00279.1.g00180.1.sm.mk, Zpz_sc00032.1.g00830.1.am.mk, Zpz_sc00406.1.g00360.1.sm.mkhc, Zpz_sc03298.1.g00040.1.sm.mk, Zpz_sc01551.1.g00060.1.sm.mk, Zpz_sc02025.1.g00050.1.am.mkhc, Zpz_sc03566.1.g00010.1.sm.mkhc, Zpz_sc00524.1.g00050.1.sm.mkhc, Zpz_sc02047.1.g00050.1.am.mkhc, Zpz_sc00851.1.g00200.1.am.mk, Zpz_sc04484.1.g00010.1.sm.mkhc, Zpz_sc02528.1.g00100.1.sm.mkhc, Zpz_sc00691.1.g00150.1.am.mk, Zpz_sc01042.1.g00080.1.sm.mk, Zpz_sc04737.1.g00010.1.sm.mk, Zpz_sc00017.1.g00590.1.sm.mkhc, Zpz_sc00018.1.g00200.1.sm.mk, Zpz_sc03449.1.g00020.1.am.mkhc, Zpz_sc00897.1.g00120.1.sm.mk, Zpz_sc00167.1.g00220.1.am.mk, Zpz_sc00001.1.g02600.1.sm.mk, Zpz_sc01852.1.g00060.1.sm.mk, Zpz_sc00608.1.g00020.1.sm.mkhc,
Zpz_sc00110.1.g00550.1.sm.mkhc, Zpz_sc02153.1.g00150.1.am.mk, Zpz_sc00161.1.g00430.1.sm.mkhc, Zpz_sc00237.1.g00080.1.am.mk, Zpz_sc02331.1.g00070.1.sm.mkhc, Zpz_sc00035.1.g00260.1.sm.mk, Zpz_sc00764.1.g00040.1.sm.mkhc, Zpz_sc00717.1.g00310.1.am.mk, Zpz_sc00375.1.g00430.1.sm.mkhc, Zpz_sc00708.1.g00100.1.sm.mkhc, Zpz_sc01243.1.g00010.1.am.mk, Zpz_sc01431.1.g00150.1.am.mk, Zpz_sc00200.1.g00260.1.sm.mkhc, Zpz_sc02075.1.g00170.1.sm.mkhc, Zpz_sc00153.1.g00200.1.sm.mk, Zpz_sc03690.1.g00020.1.sm.mkhc, Zpz_sc04828.1.g00020.1.am.mk, Zpz_sc01826.1.g00050.1.sm.mkhc, Zpz_sc00273.1.g00140.1.am.mk, Zpz_sc01392.1.g00020.1.sm.mkhc, Zpz_sc00017.1.g00460.1.sm.mk, Zpz_sc00127.1.g00050.1.sm.mkhc, Zpz_sc00107.1.g00310.1.am.mk, Zpz_sc01280.1.g00050.1.am.mkhc, Zpz_sc04454.1.g00030.1.sm.mk,
Zpz_sc00169.1.g00120.1.sm.mkhc, Zpz_sc02816.1.g00060.1.am.mk, Zpz_sc00115.1.g00320.1.sm.mk, Zpz_sc00053.1.g00610.1.sm.mkhc, Zpz_sc02529.1.g00030.1.am.mk, Zpz_sc00084.1.g00510.1.sm.mkhc, Zpz_sc04489.1.g00040.1.sm.mk, Zpz_sc00748.1.g00100.1.am.mk, Zpz_sc00856.1.g00040.1.am.mk, Zpz_sc02678.1.g00010.1.sm.mkhc, Zpz_sc00109.1.g00650.1.am.mkhc, Zpz_sc01618.1.g00190.1.sm.mkhc, Zpz_sc00171.1.g00360.1.sm.mkhc, Zpz_sc02108.1.g00060.1.am.mk, Zpz_sc00915.1.g00100.1.am.mk, Zpz_sc00291.1.g00290.1.sm.mkhc, Zpz_sc02095.1.g00160.1.am.mk, Zpz_sc01372.1.g00160.1.sm.mkhc, Zpz_sc00650.1.g00260.1.sm.mkhc, Zpz_sc01591.1.g00040.1.sm.mkhc, Zpz_sc02013.1.g00110.1.sm.mkhc, Zpz_sc00920.1.g00020.1.am.mk, Zpz_sc00024.1.g00050.1.am.mk, Zpz_sc02679.1.g00050.1.am.mk, Zpz_sc01944.1.g00060.1.sm.mk,
Zpz_sc00954.1.g00130.1.sm.mkhc, Zpz_sc00083.1.g00260.1.sm.mk, Zpz_sc00089.1.g00090.1.am.mkhc, Zpz_sc00253.1.g00300.1.am.mk, Zpz_sc00853.1.g00060.1.am.mk, Zpz_sc00976.1.g00040.1.sm.mkhc, Zpz_sc00142.1.g00560.1.sm.mk, Zpz_sc02625.1.g00050.1.sm.mkhc, Zpz_sc00861.1.g00230.1.am.mkhc, Zpz_sc00007.1.g01830.1.am.mk, Zpz_sc00168.1.g00280.1.sm.mk, Zpz_sc02569.1.g00010.1.am.mk, Zpz_sc01802.1.g00070.1.am.mkhc, Zpz_sc00548.1.g00110.1.am.mk, Zpz_sc00528.1.g00170.1.sm.mkhc, Zpz_sc00887.1.g00080.1.sm.mkhc, Zpz_sc00389.1.g00240.1.am.mk, Zpz_sc00221.1.g00100.1.am.mkhc, Zpz_sc02677.1.g00030.1.am.mkhc, Zpz_sc01536.1.g00120.1.sm.mkhc, Zpz_sc04674.1.g00020.1.sm.mk, Zpz_sc02758.1.g00040.1.sm.mkhc, Zpz_sc00105.1.g00080.1.sm.mkhc, Zpz_sc00669.1.g00050.1.es.mkhc, Zpz_sc00103.1.g00380.1.am.mk,
Zpz_sc01894.1.g00020.1.sm.mk, Zpz_sc00288.1.g00360.1.am.mk, Zpz_sc00419.1.g00340.1.am.mk, Zpz_sc00127.1.g00470.1.sm.mkhc, Zpz_sc00259.1.g00250.1.sm.mkhc, Zpz_sc00459.1.g00360.1.sm.mkhc, Zpz_sc00154.1.g00130.1.sm.mk, Zpz_sc00029.1.g00530.1.sm.mk, Zpz_sc00957.1.g00120.1.sm.mkhc, Zpz_sc01720.1.g00140.1.sm.mkhc, Zpz_sc01264.1.g00080.1.sm.mk, Zpz_sc00020.1.g00960.1.sm.mk, Zpz_sc02109.1.g00110.1.am.mk, Zpz_sc05476.1.g00010.1.sm.mk, Zpz_sc00716.1.g00050.1.sm.mkhc, Zpz_sc00951.1.g00020.1.am.mkhc, Zpz_sc02983.1.g00030.1.sm.mk, Zpz_sc00113.1.g00260.1.am.mk, Zpz_sc00243.1.g00470.1.am.mk, Zpz_sc01130.1.g00140.1.sm.mk, Zpz_sc00556.1.g00170.1.sm.mk, Zpz_sc00013.1.g00100.1.sm.mkhc, Zpz_sc00210.1.g00350.1.sm.mk, Zpz_sc00121.1.g00120.1.sm.mk, Zpz_sc01184.1.g00070.1.sm.mk,
Zpz_sc00857.1.g00100.1.sm.mkhc, Zpz_sc03784.1.g00020.1.sm.mkhc, Zpz_sc00077.1.g00270.1.sm.mkhc, Zpz_sc01713.1.g00070.1.sm.mk, Zpz_sc00180.1.g00440.1.sm.mkhc, Zpz_sc00675.1.g00180.1.am.mkhc, Zpz_sc02720.1.g00020.1.sm.mkhc, Zpz_sc04482.1.g00010.1.am.mk, Zpz_sc00096.1.g00230.1.am.mkhc, Zpz_sc00045.1.g00660.1.sm.mk, Zpz_sc00001.1.g02560.1.am.mkhc, Zpz_sc03136.1.g00050.1.sm.mkhc, Zpz_sc01458.1.g00160.1.sm.mk, Zpz_sc00002.1.g00740.1.am.mk, Zpz_sc00406.1.g00040.1.sm.mk, Zpz_sc00700.1.g00240.1.sm.mkhc, Zpz_sc01454.1.g00190.1.sm.mk, Zpz_sc02336.1.g00110.1.am.mk, Zpz_sc00931.1.g00060.1.sm.mkhc, Zpz_sc02693.1.g00100.1.sm.mk, Zpz_sc00721.1.g00170.1.am.mk, Zpz_sc01101.1.g00210.1.sm.mkhc, Zpz_sc00050.1.g00610.1.am.mk, Zpz_sc01484.1.g00040.1.sm.mkhc, Zpz_sc02509.1.g00090.1.am.mk,
Zpz_sc02769.1.g00060.1.am.mk, Zpz_sc00416.1.g00120.1.am.mk, Zpz_sc00459.1.g00190.1.sm.mkhc, Zpz_sc02409.1.g00060.1.am.mk, Zpz_sc00200.1.g00090.1.sm.mk, Zpz_sc00159.1.g00070.1.am.mk, Zpz_sc00373.1.g00350.1.sm.mkhc, Zpz_sc00004.1.g00970.1.sm.mk, Zpz_sc00106.1.g00090.1.am.mk, Zpz_sc03500.1.g00030.1.sm.mkhc, Zpz_sc00171.1.g00130.1.sm.mk, Zpz_sc01189.1.g00040.1.sm.mkhc, Zpz_sc00382.1.g00420.1.sm.mkhc, Zpz_sc00859.1.g00120.1.am.mk, Zpz_sc00443.1.g00060.1.am.mkhc, Zpz_sc01982.1.g00050.1.sm.mkhc, Zpz_sc00734.1.g00120.1.sm.mkhc, Zpz_sc01715.1.g00030.1.sm.mkhc, Zpz_sc02493.1.g00060.1.sm.mk, Zpz_sc01006.1.g00070.1.am.mk, Zpz_sc03188.1.g00050.1.am.mk, Zpz_sc00050.1.g00410.1.sm.mkhc, Zpz_sc00149.1.g00100.1.sm.mk, Zpz_sc00831.1.g00170.1.sm.mk, Zpz_sc00982.1.g00220.1.am.mk,
Zpz_sc00481.1.g00010.1.am.mk, Zpz_sc00686.1.g00190.1.am.mk, Zpz_sc00144.1.g00250.1.sm.mkhc, Zpz_sc03061.1.g00100.1.am.mk, Zpz_sc01944.1.g00070.1.sm.mk, Zpz_sc00521.1.g00240.1.am.mk, Zpz_sc04163.1.g00060.1.sm.mk, Zpz_sc00556.1.g00140.1.sm.mk, Zpz_sc00149.1.g00620.1.am.mk, Zpz_sc02405.1.g00030.1.am.mk, Zpz_sc02259.1.g00130.1.am.mk, Zpz_sc02548.1.g00010.1.sm.mk, Zpz_sc01229.1.g00160.1.sm.mk, Zpz_sc01115.1.g00250.1.sm.mkhc, Zpz_sc01260.1.g00080.1.sm.mk, Zpz_sc01112.1.g00180.1.sm.mk, Zpz_sc05023.1.g00030.1.sm.mkhc, Zpz_sc00095.1.g00700.1.am.mk, Zpz_sc00108.1.g00620.1.am.mk, Zpz_sc04737.1.g00020.1.sm.mkhc, Zpz_sc02146.1.g00040.1.sm.mk, Zpz_sc03089.1.g00010.1.sm.mkhc, Zpz_sc00557.1.g00040.1.sm.mk, Zpz_sc00523.1.g00170.1.sm.mkhc, Zpz_sc00279.1.g00590.1.sm.mk,
Zpz_sc03365.1.g00070.1.am.mk, Zpz_sc03090.1.g00040.1.sm.mk, Zpz_sc01107.1.g00210.1.sm.mk, Zpz_sc00035.1.g00090.1.am.mk, Zpz_sc01287.1.g00160.1.am.mk, Zpz_sc01539.1.g00040.1.sm.mkhc, Zpz_sc00227.1.g00410.1.am.mk, Zpz_sc02495.1.g00070.1.sm.mk, Zpz_sc03580.1.g00090.1.am.mk, Zpz_sc00406.1.g00070.1.am.mk, Zpz_sc00616.1.g00060.1.sm.mk, Zpz_sc02953.1.g00050.1.am.mk, Zpz_sc00095.1.g00490.1.sm.mkhc, Zpz_sc02108.1.g00030.1.am.mk, Zpz_sc00069.1.g00270.1.am.mk, Zpz_sc00712.1.g00150.1.sm.mkhc, Zpz_sc02967.1.g00020.1.sm.mkhc, Zpz_sc01336.1.g00120.1.sm.mkhc, Zpz_sc01244.1.g00030.1.am.mk, Zpz_sc02369.1.g00050.1.am.mkhc, Zpz_sc01162.1.g00150.1.am.mkhc, Zpz_sc00550.1.g00210.1.sm.mk, Zpz_sc00730.1.g00140.1.sm.mkhc, Zpz_sc00441.1.g00180.1.sm.mkhc, Zpz_sc01088.1.g00130.1.sm.mkhc,
Zpz_sc01309.1.g00040.1.sm.mk, Zpz_sc02445.1.g00010.1.sm.mk, Zpz_sc04589.1.g00020.1.am.mk, Zpz_sc00046.1.g00860.1.sm.mkhc, Zpz_sc02632.1.g00060.1.sm.mkhc, Zpz_sc00815.1.g00070.1.sm.mkhc, Zpz_sc02047.1.g00030.1.sm.mkhc, Zpz_sc00210.1.g00150.1.am.mk, Zpz_sc00293.1.g00080.1.am.mk, Zpz_sc00497.1.g00230.1.sm.mkhc, Zpz_sc04553.1.g00060.1.sm.mkhc, Zpz_sc00121.1.g00020.1.sm.mkhc, Zpz_sc03246.1.g00060.1.am.mk, Zpz_sc00291.1.g00240.1.sm.mkhc, Zpz_sc00268.1.g00090.1.am.mk, Zpz_sc01272.1.g00130.1.sm.mkhc, Zpz_sc00764.1.g00220.1.sm.mkhc, Zpz_sc01109.1.g00180.1.am.mk, Zpz_sc00789.1.g00010.1.am.mk, Zpz_sc01413.1.g00150.1.sm.mkhc, Zpz_sc00235.1.g00170.1.am.mk, Zpz_sc00670.1.g00050.1.sm.mkhc, Zpz_sc00027.1.g00730.1.sm.mkhc, Zpz_sc03634.1.g00060.1.sm.mk, Zpz_sc01885.1.g00090.1.am.mk,
Zpz_sc02786.1.g00050.1.am.mk, Zpz_sc02391.1.g00110.1.sm.mk, Zpz_sc02268.1.g00030.1.sm.mkhc, Zpz_sc00931.1.g00100.1.sm.mkhc, Zpz_sc00175.1.g00170.1.am.mk, Zpz_sc01446.1.g00100.1.sm.mkhc, Zpz_sc00746.1.g00030.1.am.mk, Zpz_sc03018.1.g00140.1.sm.mk, Zpz_sc00316.1.g00030.1.sm.mkhc, Zpz_sc00472.1.g00130.1.sm.mk, Zpz_sc01260.1.g00010.1.am.mk, Zpz_sc00382.1.g00050.1.sm.mkhc, Zpz_sc00235.1.g00160.1.am.mk, Zpz_sc00027.1.g00820.1.sm.mkhc, Zpz_sc00999.1.g00030.1.sm.mk, Zpz_sc00488.1.g00050.1.sm.mk, Zpz_sc00002.1.g00420.1.am.mk, Zpz_sc02593.1.g00130.1.sm.mk, Zpz_sc00097.1.g00060.1.sm.mk, Zpz_sc01959.1.g00020.1.am.mk, Zpz_sc04749.1.g00030.1.sm.mkhc, Zpz_sc00024.1.g00700.1.am.mk, Zpz_sc01367.1.g00020.1.am.mkhc, Zpz_sc00421.1.g00150.1.sm.mk, Zpz_sc00580.1.g00260.1.sm.mkhc,
Zpz_sc00277.1.g00430.1.sm.mkhc, Zpz_sc00865.1.g00100.1.sm.mkhc, Zpz_sc00544.1.g00100.1.sm.mkhc, Zpz_sc00315.1.g00260.1.am.mkhc, Zpz_sc02913.1.g00050.1.sm.mkhc, Zpz_sc02350.1.g00030.1.am.mk, Zpz_sc01379.1.g00110.1.am.mk, Zpz_sc02647.1.g00120.1.sm.mk, Zpz_sc05064.1.g00040.1.sm.mkhc, Zpz_sc00596.1.g00150.1.sm.mkhc, Zpz_sc00855.1.g00100.1.sm.mk, Zpz_sc00027.1.g00040.1.am.mk, Zpz_sc00157.1.g00550.1.am.mk, Zpz_sc02392.1.g00060.1.am.mk, Zpz_sc02088.1.g00190.1.sm.mk, Zpz_sc00013.1.g00620.1.am.mk, Zpz_sc00124.1.g00390.1.sm.mk, Zpz_sc04278.1.g00010.1.sm.mkhc, Zpz_sc03407.1.g00060.1.sm.mk, Zpz_sc00001.1.g01810.1.sm.mk, Zpz_sc00357.1.g00170.1.sm.mk, Zpz_sc04223.1.g00050.1.sm.mk, Zpz_sc01714.1.g00030.1.sm.mk, Zpz_sc00942.1.g00120.1.am.mk, Zpz_sc00472.1.g00140.1.am.mk,
Zpz_sc00792.1.g00040.1.sm.mk, Zpz_sc02882.1.g00030.1.sm.mk, Zpz_sc01928.1.g00090.1.am.mk, Zpz_sc00581.1.g00160.1.am.mk, Zpz_sc00554.1.g00140.1.am.mk, Zpz_sc02775.1.g00030.1.sm.mkhc, Zpz_sc00314.1.g00030.1.am.mk, Zpz_sc00239.1.g00040.1.am.mk, Zpz_sc00132.1.g00630.1.am.mk, Zpz_sc00713.1.g00130.1.am.mk, Zpz_sc00007.1.g01430.1.sm.mk, Zpz_sc00148.1.g00050.1.sm.mkhc, Zpz_sc00096.1.g00500.1.sm.mkhc, Zpz_sc01049.1.g00020.1.am.mk, Zpz_sc04293.1.g00010.1.am.mk, Zpz_sc00847.1.g00080.1.sm.mkhc, Zpz_sc00172.1.g00140.1.am.mk, Zpz_sc04561.1.g00020.1.sm.mkhc, Zpz_sc02349.1.g00080.1.sm.mkhc, Zpz_sc00013.1.g00520.1.am.mk, Zpz_sc01957.1.g00010.1.am.mk, Zpz_sc00697.1.g00420.1.sm.mkhc, Zpz_sc02860.1.g00050.1.sm.mk, Zpz_sc01722.1.g00040.1.sm.mkhc, Zpz_sc00003.1.g01190.1.am.mk,
Zpz_sc01782.1.g00050.1.sm.mk, Zpz_sc01547.1.g00030.1.am.mkhc, Zpz_sc00165.1.g00130.1.sm.mk, Zpz_sc01126.1.g00310.1.am.mk, Zpz_sc03260.1.g00010.1.sm.mkhc, Zpz_sc00083.1.g00250.1.sm.mkhc, Zpz_sc02588.1.g00040.1.sm.mk, Zpz_sc03688.1.g00010.1.sm.mk, Zpz_sc00793.1.g00010.1.am.mk, Zpz_sc00026.1.g00030.1.am.mk, Zpz_sc00254.1.g00260.1.sm.mkhc, Zpz_sc00779.1.g00060.1.sm.mk, Zpz_sc02040.1.g00070.1.sm.mkhc, Zpz_sc01549.1.g00060.1.am.mk, Zpz_sc00520.1.g00200.1.sm.mk, Zpz_sc00821.1.g00060.1.am.mkhc, Zpz_sc04707.1.g00050.1.am.mk, Zpz_sc00024.1.g00090.1.sm.mkhc, Zpz_sc00058.1.g00570.1.sm.mkhc, Zpz_sc02986.1.g00010.1.sm.mk, Zpz_sc00393.1.g00100.1.sm.mk, Zpz_sc00237.1.g00430.1.am.mk, Zpz_sc00854.1.g00230.1.am.mk, Zpz_sc01318.1.g00100.1.sm.mkhc, Zpz_sc01148.1.g00130.1.sm.mk,
Zpz_sc00232.1.g00300.1.sm.mk, Zpz_sc00947.1.g00040.1.am.mk, Zpz_sc02573.1.g00010.1.am.mk, Zpz_sc00314.1.g00040.1.sm.mk, Zpz_sc01536.1.g00080.1.sm.mkhc, Zpz_sc01248.1.g00260.1.am.mk, Zpz_sc00485.1.g00280.1.sm.mk, Zpz_sc00563.1.g00360.1.am.mk, Zpz_sc01464.1.g00100.1.sm.mk, Zpz_sc00395.1.g00410.1.es.mkhc, Zpz_sc03067.1.g00080.1.sm.mk, Zpz_sc05188.1.g00010.1.am.mk, Zpz_sc00045.1.g00430.1.sm.mkhc, Zpz_sc00991.1.g00120.1.sm.mk, Zpz_sc00171.1.g00380.1.am.mk, Zpz_sc01278.1.g00170.1.sm.mk, Zpz_sc02108.1.g00020.1.sm.mkhc, Zpz_sc01871.1.g00110.1.sm.mkhc, Zpz_sc00290.1.g00210.1.sm.mk, Zpz_sc00845.1.g00140.1.sm.mk, Zpz_sc03134.1.g00070.1.sm.mkhc, Zpz_sc03923.1.g00040.1.am.mkhc, Zpz_sc00318.1.g00050.1.sm.mk, Zpz_sc01019.1.g00240.1.sm.mkhc, Zpz_sc01083.1.g00070.1.am.mk,
Zpz_sc00773.1.g00150.1.sm.mkhc, Zpz_sc00533.1.g00240.1.sm.mkhc, Zpz_sc02556.1.g00080.1.am.mk, Zpz_sc00829.1.g00150.1.sm.mkhc, Zpz_sc01607.1.g00140.1.sm.mkhc, Zpz_sc00030.1.g00430.1.am.mk, Zpz_sc02560.1.g00080.1.sm.mkhc, Zpz_sc02228.1.g00070.1.sm.mk, Zpz_sc03371.1.g00060.1.sm.mk, Zpz_sc00055.1.g00740.1.sm.mkhc, Zpz_sc01482.1.g00250.1.am.mkhc, Zpz_sc02765.1.g00060.1.sm.mkhc, Zpz_sc00350.1.g00060.1.am.mk, Zpz_sc03269.1.g00040.1.am.mk, Zpz_sc00276.1.g00140.1.am.mk, Zpz_sc00858.1.g00180.1.am.mkhc, Zpz_sc02117.1.g00170.1.am.mk, Zpz_sc00937.1.g00180.1.sm.mkhc, Zpz_sc01469.1.g00050.1.sm.mkhc, Zpz_sc02487.1.g00110.1.sm.mkhc, Zpz_sc00318.1.g00110.1.sm.mkhc, Zpz_sc00671.1.g00050.1.am.mk, Zpz_sc00565.1.g00360.1.sm.mk, Zpz_sc00143.1.g00570.1.sm.mkhc, Zpz_sc00847.1.g00050.1.sm.mkhc,
Zpz_sc01245.1.g00070.1.am.mk, Zpz_sc00708.1.g00200.1.sm.mk, Zpz_sc00088.1.g00210.1.am.mkhc, Zpz_sc04681.1.g00030.1.am.mk, Zpz_sc00318.1.g00210.1.sm.mkhc, Zpz_sc00957.1.g00110.1.sm.mkhc, Zpz_sc00376.1.g00130.1.am.mkhc, Zpz_sc01159.1.g00020.1.am.mk, Zpz_sc01879.1.g00130.1.sm.mk, Zpz_sc00148.1.g00460.1.sm.mkhc, Zpz_sc03330.1.g00060.1.sm.mkhc, Zpz_sc02837.1.g00040.1.sm.mkhc, Zpz_sc01555.1.g00080.1.sm.mkhc, Zpz_sc00239.1.g00020.1.sm.mk, Zpz_sc01879.1.g00180.1.sm.mkhc, Zpz_sc00916.1.g00130.1.sm.mkhc, Zpz_sc00001.1.g02480.1.am.mk, Zpz_sc01164.1.g00150.1.sm.mkhc, Zpz_sc00058.1.g00080.1.sm.mkhc, Zpz_sc00709.1.g00070.1.am.mk, Zpz_sc00337.1.g00320.1.sm.mk, Zpz_sc01793.1.g00180.1.am.mk, Zpz_sc01205.1.g00170.1.sm.mk, Zpz_sc00024.1.g00240.1.sm.mk, Zpz_sc00671.1.g00280.1.am.mk,
Zpz_sc03244.1.g00070.1.am.mk, Zpz_sc00403.1.g00030.1.sm.mk, Zpz_sc00735.1.g00260.1.am.mk, Zpz_sc00109.1.g00330.1.sm.mk, Zpz_sc03737.1.g00030.1.am.mk, Zpz_sc00537.1.g00040.1.sm.mk, Zpz_sc00220.1.g00050.1.sm.mkhc, Zpz_sc02571.1.g00020.1.sm.mk, Zpz_sc00992.1.g00010.1.am.mk, Zpz_sc00595.1.g00350.1.sm.mkhc, Zpz_sc02391.1.g00050.1.sm.mkhc, Zpz_sc04201.1.g00010.1.sm.mk, Zpz_sc00257.1.g00350.1.sm.mkhc, Zpz_sc00684.1.g00140.1.am.mk, Zpz_sc00924.1.g00150.1.sm.mkhc, Zpz_sc03108.1.g00030.1.am.mkhc, Zpz_sc02927.1.g00030.1.am.mk, Zpz_sc00190.1.g00170.1.am.mkhc, Zpz_sc02547.1.g00040.1.sm.mk, Zpz_sc03098.1.g00050.1.am.mkhc, Zpz_sc03675.1.g00040.1.sm.mk, Zpz_sc00181.1.g00570.1.am.mk, Zpz_sc00735.1.g00100.1.am.mk, Zpz_sc00002.1.g00260.1.sm.mk, Zpz_sc02804.1.g00160.1.sm.mkhc,
Zpz_sc02228.1.g00060.1.sm.mkhc, Zpz_sc01862.1.g00120.1.sm.mkhc, Zpz_sc03534.1.g00060.1.sm.mk, Zpz_sc00549.1.g00140.1.am.mk, Zpz_sc00344.1.g00080.1.am.mkhc, Zpz_sc00550.1.g00290.1.sm.mk, Zpz_sc01077.1.g00070.1.sm.mkhc, Zpz_sc02702.1.g00040.1.sm.mkhc, Zpz_sc00866.1.g00140.1.sm.mkhc, Zpz_sc03540.1.g00040.1.am.mk, Zpz_sc00400.1.g00080.1.sm.mkhc, Zpz_sc02994.1.g00060.1.am.mkhc, Zpz_sc03392.1.g00010.1.am.mk, Zpz_sc00521.1.g00210.1.es.mkhc, Zpz_sc01373.1.g00020.1.sm.mkhc, Zpz_sc00817.1.g00240.1.am.mk, Zpz_sc00472.1.g00410.1.sm.mk, Zpz_sc00077.1.g00140.1.sm.mk, Zpz_sc01603.1.g00080.1.am.mk, Zpz_sc00036.1.g01110.1.sm.mk, Zpz_sc00239.1.g00420.1.am.mk, Zpz_sc02628.1.g00020.1.sm.mk, Zpz_sc00261.1.g00020.1.am.mk, Zpz_sc00120.1.g00080.1.am.mk, Zpz_sc00446.1.g00130.1.sm.mkhc,
Zpz_sc03201.1.g00020.1.am.mk, Zpz_sc03152.1.g00080.1.sm.mk, Zpz_sc03375.1.g00010.1.sm.mkhc, Zpz_sc00496.1.g00150.1.sm.mkhc, Zpz_sc04511.1.g00060.1.am.mk, Zpz_sc00040.1.g00330.1.sm.mk, Zpz_sc00104.1.g00510.1.sm.mk, Zpz_sc01373.1.g00210.1.sm.mkhc, Zpz_sc00444.1.g00090.1.am.mk, Zpz_sc03702.1.g00010.1.sm.mk, Zpz_sc00900.1.g00110.1.sm.mkhc, Zpz_sc01713.1.g00110.1.am.mk, Zpz_sc00037.1.g00190.1.sm.mkhc, Zpz_sc03084.1.g00010.1.sm.mk, Zpz_sc00115.1.g00410.1.sm.mk, Zpz_sc01506.1.g00080.1.sm.mkhc, Zpz_sc00583.1.g00030.1.sm.mk, Zpz_sc01912.1.g00010.1.sm.mk, Zpz_sc00017.1.g00250.1.sm.mkhc, Zpz_sc04026.1.g00050.1.sm.mkhc, Zpz_sc01612.1.g00150.1.am.mk, Zpz_sc01108.1.g00060.1.am.mk, Zpz_sc00088.1.g00660.1.sm.mkhc, Zpz_sc00764.1.g00140.1.am.mk, Zpz_sc00070.1.g00230.1.am.mkhc,
Zpz_sc00304.1.g00440.1.am.mk, Zpz_sc00541.1.g00100.1.sm.mkhc, Zpz_sc00289.1.g00350.1.sm.mkhc, Zpz_sc00022.1.g00380.1.sm.mkhc, Zpz_sc02964.1.g00030.1.sm.mkhc, Zpz_sc00015.1.g00550.1.am.mk, Zpz_sc00911.1.g00220.1.am.mkhc, Zpz_sc00124.1.g00340.1.am.mk, Zpz_sc01902.1.g00010.1.am.mk, Zpz_sc01419.1.g00050.1.sm.mk, Zpz_sc00003.1.g00410.1.am.mk, Zpz_sc00095.1.g00290.1.sm.mk, Zpz_sc00472.1.g00180.1.sm.mkhc, Zpz_sc01322.1.g00040.1.am.mk, Zpz_sc01843.1.g00080.1.am.mk, Zpz_sc00865.1.g00140.1.sm.mkhc, Zpz_sc03528.1.g00050.1.am.mk, Zpz_sc00123.1.g00200.1.sm.mk, Zpz_sc04764.1.g00020.1.sm.mkhc, Zpz_sc03987.1.g00040.1.am.mk, Zpz_sc02044.1.g00110.1.sm.mk, Zpz_sc00242.1.g00350.1.sm.mk, Zpz_sc00506.1.g00010.1.sm.mkhc, Zpz_sc04069.1.g00050.1.sm.mkhc, Zpz_sc03391.1.g00020.1.sm.mk,
Zpz_sc00906.1.g00050.1.sm.mkhc, Zpz_sc00259.1.g00500.1.am.mk, Zpz_sc01190.1.g00240.1.am.mkhc, Zpz_sc02514.1.g00110.1.sm.mk, Zpz_sc00234.1.g00360.1.sm.mkhc, Zpz_sc00782.1.g00220.1.am.mk, Zpz_sc00026.1.g00540.1.am.mk, Zpz_sc00165.1.g00490.1.sm.mkhc, Zpz_sc00109.1.g00540.1.sm.mkhc, Zpz_sc01860.1.g00140.1.am.mk, Zpz_sc04158.1.g00030.1.am.mk, Zpz_sc00505.1.g00090.1.sm.mkhc, Zpz_sc01130.1.g00130.1.sm.mkhc, Zpz_sc00004.1.g01350.1.am.mk, Zpz_sc00146.1.g00580.1.sm.mkhc, Zpz_sc00664.1.g00100.1.sm.mkhc, Zpz_sc02144.1.g00120.1.sm.mk, Zpz_sc01202.1.g00110.1.sm.mkhc, Zpz_sc02891.1.g00040.1.am.mk, Zpz_sc01218.1.g00130.1.am.mk, Zpz_sc03543.1.g00010.1.sm.mkhc, Zpz_sc00407.1.g00070.1.am.mk, Zpz_sc00906.1.g00060.1.am.mk, Zpz_sc00794.1.g00060.1.sm.mkhc, Zpz_sc01264.1.g00040.1.sm.mkhc,
Zpz_sc00258.1.g00500.1.sm.mkhc, Zpz_sc00481.1.g00240.1.am.mk, Zpz_sc00148.1.g00510.1.sm.mkhc, Zpz_sc00506.1.g00180.1.sm.mk, Zpz_sc00281.1.g00190.1.am.mk, Zpz_sc03955.1.g00010.1.am.mk, Zpz_sc01239.1.g00010.1.sm.mk, Zpz_sc00699.1.g00030.1.am.mkhc, Zpz_sc01785.1.g00120.1.sm.mkhc, Zpz_sc00106.1.g00060.1.sm.mkhc, Zpz_sc00055.1.g00260.1.sm.mkhc, Zpz_sc01068.1.g00140.1.sm.mkhc, Zpz_sc02092.1.g00160.1.am.mk, Zpz_sc00010.1.g00020.1.am.mkhc, Zpz_sc00360.1.g00240.1.sm.mk, Zpz_sc03086.1.g00030.1.am.mk, Zpz_sc00030.1.g00130.1.am.mk, Zpz_sc00964.1.g00290.1.sm.mkhc, Zpz_sc00035.1.g00840.1.am.mk, Zpz_sc02842.1.g00120.1.sm.mk, Zpz_sc04110.1.g00020.1.am.mk, Zpz_sc00858.1.g00210.1.am.mkhc, Zpz_sc01056.1.g00180.1.sm.mkhc, Zpz_sc00015.1.g00400.1.am.mk, Zpz_sc02883.1.g00010.1.sm.mkhc,
Zpz_sc00418.1.g00010.1.am.mk, Zpz_sc00928.1.g00110.1.am.mk, Zpz_sc02353.1.g00060.1.sm.mkhc, Zpz_sc02037.1.g00010.1.sm.mk, Zpz_sc00529.1.g00300.1.sm.mk, Zpz_sc00337.1.g00280.1.am.mk, Zpz_sc00015.1.g00280.1.am.mkhc, Zpz_sc00702.1.g00110.1.sm.mkhc, Zpz_sc03355.1.g00010.1.am.mk, Zpz_sc00708.1.g00020.1.sm.mkhc, Zpz_sc03399.1.g00020.1.sm.mk, Zpz_sc00368.1.g00010.1.am.mk, Zpz_sc00579.1.g00040.1.sm.mk, Zpz_sc00779.1.g00100.1.sm.mkhc, Zpz_sc01465.1.g00120.1.sm.mkhc, Zpz_sc00605.1.g00020.1.sm.mkhc, Zpz_sc03501.1.g00030.1.am.mk, Zpz_sc01101.1.g00220.1.sm.mk, Zpz_sc00703.1.g00290.1.es.mkhc, Zpz_sc00734.1.g00030.1.am.mk, Zpz_sc01096.1.g00120.1.sm.mkhc, Zpz_sc02014.1.g00010.1.sm.mk, Zpz_sc01734.1.g00070.1.sm.mkhc, Zpz_sc01747.1.g00020.1.am.mk, Zpz_sc00962.1.g00210.1.am.mk,
Zpz_sc00877.1.g00070.1.es.mkhc, Zpz_sc03662.1.g00030.1.sm.mkhc, Zpz_sc00523.1.g00140.1.am.mk, Zpz_sc00001.1.g03330.1.am.mk, Zpz_sc00079.1.g00160.1.sm.mkhc, Zpz_sc04086.1.g00010.1.am.mk, Zpz_sc00077.1.g00120.1.sm.mkhc, Zpz_sc01260.1.g00140.1.sm.mkhc, Zpz_sc00790.1.g00080.1.am.mkhc, Zpz_sc02202.1.g00070.1.am.mk, Zpz_sc00433.1.g00080.1.sm.mk, Zpz_sc01976.1.g00020.1.am.mkhc, Zpz_sc01713.1.g00100.1.am.mk, Zpz_sc05179.1.g00010.1.am.mk, Zpz_sc00292.1.g00350.1.sm.mk, Zpz_sc01458.1.g00080.1.am.mk, Zpz_sc02720.1.g00050.1.sm.mk, Zpz_sc02559.1.g00020.1.sm.mk, Zpz_sc01794.1.g00040.1.am.mk, Zpz_sc00133.1.g00050.1.es.mkhc, Zpz_sc00164.1.g00570.1.am.mk, Zpz_sc01724.1.g00030.1.sm.mkhc, Zpz_sc04043.1.g00060.1.am.mk, Zpz_sc00032.1.g00290.1.sm.mkhc, Zpz_sc02463.1.g00150.1.sm.mkhc,
Zpz_sc03786.1.g00020.1.am.mk, Zpz_sc01310.1.g00100.1.am.mkhc, Zpz_sc00086.1.g00750.1.am.mk, Zpz_sc00650.1.g00110.1.sm.mkhc, Zpz_sc03988.1.g00040.1.sm.mk, Zpz_sc00032.1.g00330.1.am.mk, Zpz_sc02676.1.g00070.1.sm.mk, Zpz_sc00055.1.g00100.1.sm.mk, Zpz_sc00026.1.g00720.1.am.mk, Zpz_sc01310.1.g00130.1.am.mk, Zpz_sc00373.1.g00260.1.sm.mk, Zpz_sc02057.1.g00090.1.sm.mkhc, Zpz_sc02071.1.g00040.1.am.mk, Zpz_sc01398.1.g00080.1.am.mk, Zpz_sc01032.1.g00210.1.am.mk, Zpz_sc00341.1.g00040.1.am.mk, Zpz_sc00908.1.g00170.1.sm.mk, Zpz_sc01812.1.g00060.1.am.mkhc, Zpz_sc00644.1.g00200.1.am.mkhc, Zpz_sc02888.1.g00030.1.sm.mkhc, Zpz_sc00893.1.g00210.1.sm.mk, Zpz_sc01147.1.g00150.1.am.mk, Zpz_sc02111.1.g00100.1.am.mk, Zpz_sc02004.1.g00040.1.am.mk, Zpz_sc00187.1.g00600.1.sm.mk

Regulon: Zpz_sc00686.1.g00070.1.sm.mk targets
